Organism: Hyaloscypha hepaticicola. Proteins placed by automatic annotation (unreviewed entries).

Sub-pathway: chorismate from D-erythrose 4-phosphate and phosphoenolpyruvate
Step 1 of 7: 3-deoxy-7-phosphoheptulonate synthase (EC 2.5.1.54). Genes: NA56DRAFT_662443 (A0A2J6PSY4)
  D-erythrose 4-phosphate + phosphoenolpyruvate + H2O = 7-phospho-2-dehydro-3-deoxy-D-arabino-heptonate + phosphate [RHEA:14717]
Step 6 of 7: 3-phosphoshikimate 1-carboxyvinyltransferase (EC 2.5.1.19); 3-dehydroquinate synthase (EC 4.2.3.4); 3-dehydroquinate dehydratase (EC 4.2.1.10); shikimate dehydrogenase (NADP(+)) (EC 1.1.1.25); shikimate kinase (EC 2.7.1.71). Genes: NA56DRAFT_647586 (A0A2J6PXC9)
  3-phosphoshikimate + phosphoenolpyruvate = 5-O-(1-carboxyvinyl)-3-phosphoshikimate + phosphate [RHEA:21256]
  7-phospho-2-dehydro-3-deoxy-D-arabino-heptonate = 3-dehydroquinate + phosphate [RHEA:21968]
  3-dehydroquinate = 3-dehydroshikimate + H2O [RHEA:21096]
  shikimate + NADP(+) = 3-dehydroshikimate + NADPH + H(+) [RHEA:17737]
  shikimate + ATP = 3-phosphoshikimate + ADP + H(+) [RHEA:13121]
Step 7 of 7: chorismate synthase (EC 4.2.3.5). Genes: NA56DRAFT_616202 (A0A2J6QL73)
  5-O-(1-carboxyvinyl)-3-phosphoshikimate = chorismate + phosphate [RHEA:21020]

Not placed at a step:
Other members. Genes: NA56DRAFT_721699 (A0A2J6QNP6)

Pathway: chorismate biosynthesis (metabolic intermediate biosynthesis) in Hyaloscypha hepaticicola.
